Pathway: Methane metabolism - Serratia odorifera
KEGG pathway sof00680
Organism: Serratia odorifera (Prokaryotes > Bacteria > Enterobacteria > Serratia)
Projected from a reference pathway through KEGG orthologs, so not all of it need apply to this organism.
Class: Metabolism > Energy metabolism

Methane is metabolized principally by methanotrophs and methanogens in the global carbon cycle. Methanotrophs consume methane as the only source of carbon, while methanogens produce methane as a metabolic byproduct. Methylotrophs, which are microorganisms that can obtain energy for growth by oxidizing one-carbon compounds, such as methanol and methane, are situated between methanotrophs and methanogens. Methanogens can obtain energy for growth by converting a limited number of substrates to methane under anaerobic conditions. Three types of methanogenic pathways are known: CO2 to methane, methanol to methane, and acetate to methane. Methanogens use 2-mercaptoethanesulfonate (CoM; coenzyme M) as the terminal methyl carrier in methanogenesis and have four enzymes for CoM biosynthesis. Coenzyme B-Coenzyme M heterodisulfide reductase (Hdr), requiring for the final reaction steps of methanogenic pathway, is divided into two types: cytoplasmic HdrABC in most methanogens and membrane-bound HdrED in Methanosarcina species. In methanotrophs and methyltrophs methane is oxidized to form formaldehyde, which is at the diverging point for further oxidation to CO2 for energy source and assimilation for biosynthesis. There are three pathways that convert formaldehyde to C2 or C3 compounds: serine pathway, ribulose monophosphate pathway, and xylulose monophosphate pathway. The first two pathways are found in prokaryotes and the third is found in yeast. As a special case of methylotrophs, various amines can be used as carbon sources in trimethylamine metabolism.

## Serine biosynthesis, glycerate-3P => serine (module M00020, complete in this genome)
1. 3-Phospho-D-glycerate => 3-Phosphonooxypyruvate. 3-Phospho-D-glycerate + NAD+ <=> 3-Phosphonooxypyruvate + NADH + H+ (R01513, EC 1.1.1.95). Catalysed by D-3-phosphoglycerate dehydrogenase / 2-oxoglutarate reductase: serA_1 (NCTC11214_02697).
2. 3-Phosphonooxypyruvate => O-Phospho-L-serine. O-Phospho-L-serine + 2-Oxoglutarate <=> 3-Phosphonooxypyruvate + L-Glutamate (R04173, EC 2.6.1.52). Catalysed by phosphoserine aminotransferase: serC (NCTC11214_05123).
3. O-Phospho-L-serine => L-Serine. O-Phospho-L-serine + H2O <=> L-Serine + Orthophosphate (R00582, EC 3.1.3.3). Catalysed by phosphoserine phosphatase: serB (NCTC11214_00876).

## Formaldehyde assimilation, ribulose monophosphate pathway (module M00345, partly present)
1. D-Ribulose 5-phosphate + Formaldehyde => D-arabino-Hex-3-ulose 6-phosphate. Reaction R05338. No gene is listed for this step.
2. D-arabino-Hex-3-ulose 6-phosphate <=> D-Fructose 6-phosphate (R05339, EC 5.3.1.27). Catalysed by 6-phospho-3-hexuloisomerase: rpiR_3 (NCTC11214_04390).
3. D-Fructose 6-phosphate => D-Fructose 1,6-bisphosphate. ATP + D-Fructose 6-phosphate <=> ADP + D-Fructose 1,6-bisphosphate (R00756, EC 2.7.1.11). Catalysed by 6-phosphofructokinase 1: pfkA_1 (NCTC11214_01546), pfkA_2 (NCTC11214_04539).
4. D-Fructose 1,6-bisphosphate <=> D-Glyceraldehyde 3-phosphate. D-Fructose 1,6-bisphosphate <=> Glycerone phosphate + D-Glyceraldehyde 3-phosphate (R01068, EC 4.1.2.13). Catalysed by fructose-bisphosphate aldolase, class II: fbaA (NCTC11214_02690), fba (NCTC11214_04542); fructose-bisphosphate aldolase, class I: fbaB (NCTC11214_03095).

## Further reactions
Glycine => L-Serine. 5,10-Methylenetetrahydrofolate + Glycine + H2O <=> Tetrahydrofolate + L-Serine (R00945, EC 2.1.2.1). Catalysed by glycine hydroxymethyltransferase: glyA (NCTC11214_03022).
2-Phospho-D-glycerate <=> Phosphoenolpyruvate. 2-Phospho-D-glycerate <=> Phosphoenolpyruvate + H2O (R00658, EC 4.2.1.11). Catalysed by enolase 1/2/3: eno_2 (NCTC11214_00713), eno_4 (NCTC11214_00715).
Phosphoenolpyruvate => Oxaloacetate. Orthophosphate + Oxaloacetate <=> H2O + Phosphoenolpyruvate + CO2 (R00345, EC 4.1.1.31). Catalysed by phosphoenolpyruvate carboxylase: ppc (NCTC11214_01518).
Oxaloacetate => (S)-Malate. (S)-Malate + NAD+ <=> Oxaloacetate + NADH + H+ (R00342, EC 1.1.1.37). Catalysed by malate dehydrogenase: mdh (NCTC11214_01134).
Acetate <=> Acetyl phosphate. ATP + Acetate <=> ADP + Acetyl phosphate (R00315, EC 2.7.2.1). Catalysed by acetate kinase: ackA (NCTC11214_03361).
Acetyl phosphate <=> Acetyl-CoA. Acetyl-CoA + Orthophosphate <=> CoA + Acetyl phosphate (R00230, EC 2.3.1.8). Catalysed by phosphate acetyltransferase: pta (NCTC11214_03360).
Acetate <=> Acetyl-CoA. ATP + Acetate + CoA <=> AMP + Diphosphate + Acetyl-CoA (R00235, EC 6.2.1.1). Catalysed by acetyl-CoA synthetase: acs_1 (NCTC11214_01230).
(2R)-3-Sulfolactate => 3-Sulfopyruvate. (2R)-3-Sulfolactate + NAD+ <=> 3-Sulfopyruvate + NADH + H+ (R07136, EC 1.1.1.37). Catalysed by malate dehydrogenase: mdh.
D-Fructose 1,6-bisphosphate => D-Fructose 6-phosphate. D-Fructose 1,6-bisphosphate + H2O <=> D-Fructose 6-phosphate + Orthophosphate (R00762, EC 3.1.3.11). Catalysed by fructose-1,6-bisphosphatase II: glpX_1 (NCTC11214_01538); fructose-1,6-bisphosphatase I: fbp (NCTC11214_01139).
L-Serine => 5,10-Methylenetetrahydromethanopterin. L-Serine + 5,6,7,8-Tetrahydromethanopterin <=> 5,10-Methylenetetrahydromethanopterin + Glycine + H2O (R09099, EC 2.1.2.1). Catalysed by glycine hydroxymethyltransferase: glyA.
2-Phospho-D-glycerate <=> 3-Phospho-D-glycerate (R01518, EC 5.4.2.11, 5.4.2.12). Catalysed by 2,3-bisphosphoglycerate-dependent phosphoglycerate mutase: gpmA (NCTC11214_05613); 2,3-bisphosphoglycerate-independent phosphoglycerate mutase: gpmI (NCTC11214_01607); 2,3-bisphosphoglycerate-dependent phosphoglycerate mutase: cobC (NCTC11214_00856), NCTC11214_01866.
Formate => CO2. Formate + NAD+ <=> H+ + CO2 + NADH (R00519, EC 1.17.1.9). Catalysed by formate dehydrogenase major subunit: torA (NCTC11214_03489); formate dehydrogenase iron-sulfur subunit: fdoH (NCTC11214_01805); formate dehydrogenase subunit gamma: fdoI (NCTC11214_01806).
Pyruvate => Phosphoenolpyruvate. ATP + Pyruvate + H2O <=> AMP + Phosphoenolpyruvate + Orthophosphate (R00199, EC 2.7.9.2). Catalysed by pyruvate, water dikinase: ppsA (NCTC11214_04659).
S-(Hydroxymethyl)glutathione => S-Formylglutathione. S-(Hydroxymethyl)glutathione + NAD+ <=> S-Formylglutathione + NADH + H+ (R06983, EC 1.1.1.284). Catalysed by S-(hydroxymethyl)glutathione dehydrogenase / alcohol dehydrogenase: frmA_1 (NCTC11214_05375), frmA_2 (NCTC11214_05376).
S-Formylglutathione => Formate. S-Formylglutathione + H2O <=> Formate + Glutathione (R00527, EC 3.1.2.12). Catalysed by S-formylglutathione hydrolase: yeiG (NCTC11214_05377).
Methylamine => N-Methyl-L-glutamate. Methylamine + L-Glutamate <=> Ammonia + N-Methyl-L-glutamate (R01586, EC 2.1.1.21). Catalysed by methylamine---glutamate N-methyltransferase subunit A: asnB_1 (NCTC11214_05703).
Trimethylamine N-oxide => Trimethylamine. Trimethylamine + 2 Ferricytochrome c + H2O <=> Trimethylamine N-oxide + 2 Ferrocytochrome c + 2 H+ (R02560, EC 1.7.2.3). Catalysed by trimethylamine-N-oxide reductase (cytochrome c): dmsA_2 (NCTC11214_03487).

## Other genes on the map
torC (NCTC11214_03490): Cytochrome c-type protein TorC [K03532]

## Modules complete in this genome
Serine biosynthesis, glycerate-3P => serine (M00020)
